Nme6
Organism: Mus musculus (translated from human by orthology)
Evidence: text mining, prediction, high-throughput screens or automatic expansion of pathway diagrams; not curated as such by hand
Identifier: O88425
Protein name: Nucleoside diphosphate kinase 6, mitochondrial

Text-mined or predicted regulation:
1. Transcription factors without a cited paper, each regulates transcription of Nme6: E2f4, Ets1, Tfap2c [PAZAR, DoRothEA confidence D]